Gemmobacter-aquarius (paromita98/RECONSTRUCTION-OF-GENOME-SCALE-METABOLIC-MODEL): sucrose biosynthesis III
Organism: Paragemmobacter aquarius
4 reactions and 1 gene.

1. D-glucose-6-phosphate aldose-ketose-isomerase (rxn00558_c0), EC 5.3.1.9
   D-glucose-6-phosphate ⇌ D-fructose-6-phosphate  (cytosol)
   Genes: NZ_CP028918_1_1829384_1827819
   KEGG R00771; MetaNetX MNXR106678

2. beta-D-Glucose 6-phosphate ketol-isomerase (rxn02380_c0), EC 5.3.1.9
   beta-D-Glucose 6-phosphate ⇌ D-fructose-6-phosphate  (cytosol)
   Genes: NZ_CP028918_1_1829384_1827819

3. alpha-D-Glucose 6-phosphate ketol-isomerase (rxn01977_c0), EC 5.3.1.9
   D-glucose-6-phosphate ⇌ beta-D-Glucose 6-phosphate  (cytosol)
   Genes: NZ_CP028918_1_1829384_1827819

4. alpha-D-Glucose 6-phosphate ketol-isomerase (rxn15364_c0), EC 5.3.1.9
   6-O-phosphonato-alpha-D-glucopyranose ⇌ 6-O-phosphonato-beta-D-fructofuranose  (cytosol)
   Genes: NZ_CP028918_1_1829384_1827819